MapMan bin: RNA processing > RNA 3'-end processing > mRNA polyadenylation > Cleavage Factor II (CF-IIm) complex
Species: Solanum lycopersicum
Database: MapMan bin assignment (PLAZA 5.0)
Identifier: 16.3.1.5
Parent bin: RNA processing > RNA 3'-end processing > mRNA polyadenylation
Child terms with annotated genes: RNA processing > RNA 3'-end processing > mRNA polyadenylation > Cleavage Factor II (CF-IIm) complex > component Clp1 (1); RNA processing > RNA 3'-end processing > mRNA polyadenylation > Cleavage Factor II (CF-IIm) complex > component Pcf11 (3)

RNA processing > RNA 3'-end processing > mRNA polyadenylation > Cleavage Factor II (CF-IIm) complex > component Clp1 (1):
- LOC101249197 (protein CLP1 homolog)

RNA processing > RNA 3'-end processing > mRNA polyadenylation > Cleavage Factor II (CF-IIm) complex > component Pcf11 (3):
LOC101244024, LOC101252266, Solyc10g083590.2
